Pathway: Atrazine degradation - Nakaseomyces glabratus
KEGG pathway cgr00791
Organism: Nakaseomyces glabratus (Eukaryotes > Fungi > Ascomycetes > Saccharomycetes)
Genes are placed on KEGG's reference pathway by orthology. The organism may not use every step.
Class: Metabolism > Xenobiotics biodegradation and metabolism

## Reactions
  Urea => Urea-1-carboxylate. ATP + Urea + HCO3- <=> ADP + Orthophosphate + Urea-1-carboxylate (R00774, EC 6.3.4.6). Catalysed by urea carboxylase / allophanate hydrolase: DUR1 (2891634).
  Urea-1-carboxylate => CO2. Urea-1-carboxylate + H2O <=> 2 CO2 + 2 Ammonia (R00005, EC 3.5.1.54). Catalysed by urea carboxylase / allophanate hydrolase: DUR1.
